Organism: Elizabethkingia occulta. Proteins placed by automatic annotation (unreviewed entries).

Sub-pathway: N-formimidoyl-L-glutamate from L-histidine
Step 1 of 3: histidine ammonia-lyase (EC 4.3.1.3). Genes: BAZ10_04080 (A0A1T3MKQ6)
  L-histidine = trans-urocanate + NH4(+) [RHEA:21232]
Step 2 of 3: urocanate hydratase (EC 4.2.1.49). Genes: BAZ10_18290 (A0A1T3MYW7)
  4-imidazolone-5-propanoate = trans-urocanate + H2O [RHEA:13101]

Sub-pathway: L-glutamate from N-formimidoyl-L-glutamate (hydrolase route)
Step 1 of 1: formimidoylglutamase (EC 3.5.3.8). Genes: hutG (BAZ10_04005, A0A1T3MKN0)
  N-formimidoyl-L-glutamate + H2O = formamide + L-glutamate [RHEA:22492]

Pathway: L-histidine degradation into L-glutamate (amino-acid degradation) in Elizabethkingia occulta.
